Pathway: Pentose phosphate pathway - Drosophila sechellia
KEGG pathway dse00030
Organism: Drosophila sechellia (Eukaryotes > Animals > Insects > Diptera)
The steps and any description are KEGG's general ones. This genome's genes are matched to them by orthology.
Class: Metabolism > Carbohydrate metabolism

Pentose phosphate pathway (Pentose phosphate cycle) (module M00004, complete in this genome)
(1) beta-D-Glucose 6-phosphate => D-Glucono-1,5-lactone 6-phosphate. beta-D-Glucose 6-phosphate + NADP+ <=> D-Glucono-1,5-lactone 6-phosphate + NADPH + H+ (R02736, EC 1.1.1.363, 1.1.1.49). Catalysed by glucose-6-phosphate 1-dehydrogenase: Zw (6615036), 6616532. Alternatively: beta-D-Glucose 6-phosphate + NAD+ <=> D-Glucono-1,5-lactone 6-phosphate + NADH + H+ (R10907, EC 1.1.1.363). Catalysed by glucose-6-phosphate 1-dehydrogenase: Zw, 6616532.
(2) D-Glucono-1,5-lactone 6-phosphate => 6-Phospho-D-gluconate. D-Glucono-1,5-lactone 6-phosphate + H2O <=> 6-Phospho-D-gluconate (R02035, EC 3.1.1.31). Catalysed by 6-phosphogluconolactonase: Pgls (6617593).
(3) 6-Phospho-D-gluconate => D-Ribulose 5-phosphate. 6-Phospho-D-gluconate + NADP+ <=> D-Ribulose 5-phosphate + CO2 + NADPH + H+ (R01528, EC 1.1.1.44). Catalysed by 6-phosphogluconate dehydrogenase: Pgd (6616093). Alternatively: 6-Phospho-D-gluconate + NAD+ <=> D-Ribulose 5-phosphate + CO2 + NADH + H+ (R10221, EC 1.1.1.343). Catalysed by 6-phosphogluconate dehydrogenase: Pgd.
(4) D-Ribulose 5-phosphate <=> D-Xylulose 5-phosphate (R01529, EC 5.1.3.1). Catalysed by ribulose-phosphate 3-epimerase: Rpe (6608019).
(5) From the product of step 3: D-Ribulose 5-phosphate <=> D-Ribose 5-phosphate. D-Ribose 5-phosphate <=> D-Ribulose 5-phosphate (R01056, EC 5.3.1.6). Catalysed by ribose 5-phosphate isomerase A: Rpi (6615692).
(6) D-Ribose 5-phosphate + D-Xylulose 5-phosphate <=> Sedoheptulose 7-phosphate + D-Glyceraldehyde 3-phosphate. Sedoheptulose 7-phosphate + D-Glyceraldehyde 3-phosphate <=> D-Ribose 5-phosphate + D-Xylulose 5-phosphate (R01641, EC 2.2.1.1). Catalysed by transketolase: 6607230, 6618300.
(7) Sedoheptulose 7-phosphate + D-Glyceraldehyde 3-phosphate <=> D-Erythrose 4-phosphate + D-Fructose 6-phosphate (R08575, EC 2.2.1.2). Catalysed by transaldolase: Taldo (6615809).
(8) D-Erythrose 4-phosphate + D-Xylulose 5-phosphate <=> D-Fructose 6-phosphate + D-Glyceraldehyde 3-phosphate. D-Fructose 6-phosphate + D-Glyceraldehyde 3-phosphate <=> D-Erythrose 4-phosphate + D-Xylulose 5-phosphate (R01067, EC 2.2.1.1). Catalysed by transketolase: 6607230, 6618300.
(9) D-Fructose 6-phosphate <=> alpha-D-Glucose 6-phosphate. alpha-D-Glucose 6-phosphate <=> D-Fructose 6-phosphate (R13199, EC 5.3.1.9). Catalysed by glucose-6-phosphate isomerase: Pgi (6608249).
(10) alpha-D-Glucose 6-phosphate <=> beta-D-Glucose 6-phosphate (R02739, EC 5.3.1.9). Catalysed by glucose-6-phosphate isomerase: Pgi.

Further reactions
D-Fructose 6-phosphate => D-Fructose 1,6-bisphosphate. ATP + D-Fructose 6-phosphate <=> ADP + D-Fructose 1,6-bisphosphate (R00756, EC 2.7.1.11). Catalysed by 6-phosphofructokinase 1: Pfk (6608464).
D-Fructose 1,6-bisphosphate <=> D-Glyceraldehyde 3-phosphate. D-Fructose 1,6-bisphosphate <=> Glycerone phosphate + D-Glyceraldehyde 3-phosphate (R01068, EC 4.1.2.13). Catalysed by fructose-bisphosphate aldolase, class I: Ald1 (6617037), Ald2 (6617043).
D-Ribose 5-phosphate <=> 5-Phospho-alpha-D-ribose 1-diphosphate. ATP + D-Ribose 5-phosphate <=> AMP + 5-Phospho-alpha-D-ribose 1-diphosphate (R01049, EC 2.7.6.1). Catalysed by ribose-phosphate pyrophosphokinase: Prps (6605082).
D-Fructose 1,6-bisphosphate => D-Fructose 6-phosphate. D-Fructose 1,6-bisphosphate + H2O <=> D-Fructose 6-phosphate + Orthophosphate (R00762, EC 3.1.3.11). Catalysed by fructose-1,6-bisphosphatase I: fbp (6614734).
alpha-D-Glucose 6-phosphate <=> beta-D-Fructose 6-phosphate (R02740, EC 5.3.1.9). Catalysed by glucose-6-phosphate isomerase: Pgi.
D-Glycerate => 2-Phospho-D-glycerate. D-Glycerate + ATP <=> 2-Phospho-D-glycerate + ADP (R08572, EC 2.7.1.165). Catalysed by glycerate 2-kinase: 6613101.
D-Glucose => D-Glucono-1,5-lactone. D-Glucose + Quinone <=> D-Glucono-1,5-lactone + Hydroquinone (R00305, EC 1.1.5.9). Catalysed by glucose 1-dehydrogenase (FAD, quinone): Gld (6614228).
D-Ribose <=> D-Ribose 5-phosphate. ATP + D-Ribose <=> ADP + D-Ribose 5-phosphate (R01051, EC 2.7.1.15). Catalysed by ribokinase: 116800230, 6615878.
alpha-D-Ribose 1-phosphate <=> D-Ribose 5-phosphate (R01057, EC 5.4.2.2). Catalysed by phosphoglucomutase: Pgm1 (6605877), Pgm2a (6608297).
2-Deoxy-D-ribose 5-phosphate <=> D-Glyceraldehyde 3-phosphate. 2-Deoxy-D-ribose 5-phosphate <=> D-Glyceraldehyde 3-phosphate + Acetaldehyde (R01066, EC 4.1.2.4). Catalysed by deoxyribose-phosphate aldolase: Dera (6608843).
Deoxyribose <=> 2-Deoxy-D-ribose 5-phosphate. 2-Deoxy-D-ribose 5-phosphate + ADP <=> Deoxyribose + ATP (R02750, EC 2.7.1.15). Catalysed by ribokinase: 116800230, 6615878.

Modules complete in this genome
Pentose phosphate pathway (Pentose phosphate cycle) (M00004)
PRPP biosynthesis, ribose-5P => PRPP (M00005)
Pentose phosphate pathway, oxidative phase, glucose-6P => ribulose-5P (M00006)
Pentose phosphate pathway, non-oxidative phase, fructose-6P => ribose-5P (M00007)
